One subsystem of Aeromonas_bestiarum_S19_bc19_testmultiplegenomes (TheMEMOLab/SalmonMicrobialGenomeAtlas_SMGA), a genome-scale metabolic model of Aeromonas bestiarum: 3 reactions and 2 genes.

- H2O + NAD+ + Ammonium <=> 2 H+ + Hydroxylamine + NADH in the cytosol. NADH:hydroxylamine oxidoreductase, encoded by Aeromonas_bestiarum_S19_bc19__testmultiplegenomes.RAST.CDS.2869.
- NADH + 2 Nitric oxide + 2 O2 => H+ + NAD+ + 2 Nitrate in the cytosol. nitric oxide dioxygenase (EC 1.14.12.17), encoded by Aeromonas_bestiarum_S19_bc19__testmultiplegenomes.RAST.CDS.1063.
- NADPH + 2 Nitric oxide + 2 O2 => H+ + NADP+ + 2 Nitrate in the cytosol. nitric oxide dioxygenase (EC 1.14.12.17), encoded by Aeromonas_bestiarum_S19_bc19__testmultiplegenomes.RAST.CDS.1063.

Genes: Aeromonas_bestiarum_S19_bc19__testmultiplegenomes.RAST.CDS.2869, Aeromonas_bestiarum_S19_bc19__testmultiplegenomes.RAST.CDS.1063

Subsystem: Nitrogen metabolism